Organism: Chenopodium quinoa
Source: MapMan bin assignment (MapMan store resource 546)

Genes assigned to this bin (1):
- aur62040490-ra

MapMan bin: Chromatin organisation > post-translational histone modification > histone methylation > lysine methylation > class-I histone methyltransferase activities > PRC2 histone methylation complex > associated protein factors > PRC2-recruiting factor (TRB)
Identifier: 12.3.1.1.2.1.2.1
Parent bin: Chromatin organisation > post-translational histone modification > histone methylation > lysine methylation > class-I histone methyltransferase activities > PRC2 histone methylation complex > associated protein factors
